Adenosylcobalamin biosynthesis in Calidifontibacter indicus

Class: Cofactor biosynthesis. Proteins placed by automatic annotation (unreviewed entries).

Sub-pathway: cob(II)yrinate a,c-diamide from precorrin-2 (aerobic route)
Step 9 of 10: hydrogenobyrinic acid a,c-diamide synthase (glutamine-hydrolyzing) (EC 6.3.5.9). Genes: cobB (DFJ65_0442, A0A3D9UXF7)
  hydrogenobyrinate + 2 L-glutamine + 2 ATP + 2 H2O = hydrogenobyrinate a,c-diamide + 2 L-glutamate + 2 ADP + 2 phosphate + 2 H(+) [RHEA:12544]

Sub-pathway: adenosylcobalamin from cob(II)yrinate a,c-diamide
Step 2 of 7: corrinoid adenosyltransferase (EC 2.5.1.17). Genes: DFJ65_2883 (A0A3D9UQR2)
  2 cob(II)yrinate a,c diamide + reduced [electron-transfer flavoprotein] + 2 ATP = 2 adenosylcob(III)yrinate a,c-diamide + 2 triphosphate + oxidized [electron-transfer flavoprotein] + 3 H(+) [RHEA:11528]
  2 cob(II)alamin + reduced [electron-transfer flavoprotein] + 2 ATP = 2 adenosylcob(III)alamin + 2 triphosphate + oxidized [electron-transfer flavoprotein] + 3 H(+) [RHEA:28671]
Step 5 of 7: adenosylcobinamide-phosphate guanylyltransferase (EC 2.7.7.62); adenosylcobinamide kinase (EC 2.7.1.156). Genes: DFJ65_0445 (A0A3D9UU21), DFJ65_2539 (A0A3D9V2W6)
  adenosylcob(III)inamide phosphate + GTP + H(+) = adenosylcob(III)inamide-GDP + diphosphate [RHEA:22712]
  adenosylcob(III)inamide + ATP = adenosylcob(III)inamide phosphate + ADP + H(+) [RHEA:15769]
  adenosylcob(III)inamide + GTP = adenosylcob(III)inamide phosphate + GDP + H(+) [RHEA:15765]
Step 7 of 7: adenosylcobinamide-GDP ribazoletransferase (EC 2.7.8.26). Genes: cobS (DFJ65_0444, A0A3D9UM41)
  alpha-ribazole 5'-phosphate + adenosylcob(III)inamide-GDP = adenosylcob(III)alamin 5'-phosphate + GMP + H(+) [RHEA:23560]
  alpha-ribazole + adenosylcob(III)inamide-GDP = adenosylcob(III)alamin + GMP + H(+) [RHEA:16049]

Not placed at a step:
Other members. Genes: DFJ65_0439 (A0A3D9UJ67), DFJ65_0433 (A0A3D9UJ68), DFJ65_0449 (A0A3D9UJ78), cobQ (DFJ65_0427, A0A3D9UJJ2), DFJ65_0438 (A0A3D9UJJ8), cbiM (DFJ65_0437, A0A3D9UJK6), cbiN (DFJ65_0436, A0A3D9US63), cobD (DFJ65_0446, A0A3D9US72), DFJ65_0432 (A0A3D9UXF0)
